Organism: Coffea canephora
Source: MapMan bin assignment (PLAZA 5.0)

Genes assigned to this bin (2):
- Cc01_g19030
- Cc01_g19040

MapMan bin: Protein modification > phosphorylation > protein serine/threonine phosphatase superfamily > PPM/PP2C Mn/Mg-dependent phosphatase families > clade J phosphatase
Identifier: 18.4.25.2.10
Parent bin: Protein modification > phosphorylation > protein serine/threonine phosphatase superfamily > PPM/PP2C Mn/Mg-dependent phosphatase families
